Tetrahydrofolate biosynthesis in Glaesserella parasuis SH0165

Class: Cofactor biosynthesis. Proteins placed by automatic annotation (unreviewed entries).

Sub-pathway: 2-amino-4-hydroxy-6-hydroxymethyl-7,8-dihydropteridine diphosphate from 7,8-dihydroneopterin triphosphate
Step 3 of 4: dihydroneopterin aldolase (EC 4.1.2.25); 7,8-dihydroneopterin epimerase (EC 5.1.99.8). Genes: folB (HAPS_1516, B8F6X0)
  7,8-dihydroneopterin = 6-hydroxymethyl-7,8-dihydropterin + glycolaldehyde [RHEA:10540]
  7,8-dihydroneopterin = 7,8-dihydromonapterin [RHEA:45328]

Sub-pathway: 7,8-dihydrofolate from 2-amino-4-hydroxy-6-hydroxymethyl-7,8-dihydropteridine diphosphate and 4-aminobenzoate
Step 2 of 2: tetrahydrofolate synthase (EC 6.3.2.17); dihydrofolate synthase (EC 6.3.2.12). Genes: folC (HAPS_0399, B8F427)
  (6S)-5,6,7,8-tetrahydrofolyl-(gamma-L-Glu)(n) + L-glutamate + ATP = (6S)-5,6,7,8-tetrahydrofolyl-(gamma-L-Glu)(n+1) + ADP + phosphate + H(+) [RHEA:10580]
  7,8-dihydropteroate + L-glutamate + ATP = 7,8-dihydrofolate + ADP + phosphate + H(+) [RHEA:23584]
  10-formyltetrahydrofolyl-(gamma-L-Glu)(n) + L-glutamate + ATP = 10-formyltetrahydrofolyl-(gamma-L-Glu)(n+1) + ADP + phosphate + H(+) [RHEA:51904]
  (6R)-5,10-methylenetetrahydrofolyl-(gamma-L-Glu)(n) + L-glutamate + ATP = (6R)-5,10-methylenetetrahydrofolyl-(gamma-L-Glu)(n+1) + ADP + phosphate + H(+) [RHEA:51912]

Sub-pathway: 5,6,7,8-tetrahydrofolate from 7,8-dihydrofolate
Step 1 of 1: dihydrofolate reductase (EC 1.5.1.3). Genes: folA (HAPS_0682, B8F4S8)
  (6S)-5,6,7,8-tetrahydrofolate + NADP(+) = 7,8-dihydrofolate + NADPH + H(+) [RHEA:15009]

Not placed at a step:
Other members. Genes: folK (HAPS_0230, B8F3M0)
